S-adenosylmethioninamine biosynthesis in Lasius niger

Class: Amine and polyamine biosynthesis. Proteins placed by automatic annotation (unreviewed entries).

Sub-pathway: S-adenosylmethioninamine from S-adenosyl-L-methionine
Step 1 of 1: adenosylmethionine decarboxylase (EC 4.1.1.50). Genes: RF55_9962 (A0A0J7KJA1), RF55_7326 (A0A0J7KQL4)
  S-adenosyl-L-methionine + H(+) = S-adenosyl 3-(methylsulfanyl)propylamine + CO2 [RHEA:15981]
